EMBL GEMs Spirosoma endophyticum DSM 26130: Glycerophospholipid metabolism
Organism: Spirosoma endophyticum DSM 26130
162 reactions and 23 genes.
The model file names no subsystems; reactions are grouped by the subsystem or pathway that their identifiers have in BiGG, VMH, KEGG or MetaCyc, so a group may be only a fragment of its pathway.

1. Acyl-(acyl carrier protein):phosphate acyltransferase (C12:0)
   Dodecanoyl-ACP (n-C12:0ACP) + H+ + Phosphate -> Acyl carrier protein + Dodecanoly-phosphate (n-C12:0)  (cytosol)
   Genes: WP_093829886.1

2. Acyl-phosphate:glycerol-3-phosphate acyltransferase (C12:0)
   Dodecanoly-phosphate (n-C12:0) + Glycerol 3-phosphate -> 1-dodecanoyl-sn-glycerol 3-phosphate + H+ + Phosphate  (cytosol)
   Genes: WP_093826028.1

3. 1-tetradecanoyl-sn-glycerol 3-phosphate O-acyltransferase (n-C12:0), EC 2.3.1.51
   1-dodecanoyl-sn-glycerol 3-phosphate + Dodecanoyl-ACP (n-C12:0ACP) -> Acyl carrier protein + 1,2-didodecanoyl-sn-glycerol 3-phosphate  (cytosol)
   Genes: WP_093829074.1 or WP_093829857.1

4. CDP-diacylglycerol synthetase (n-C12:0), EC 2.7.7.41
   CTP + H+ + 1,2-didodecanoyl-sn-glycerol 3-phosphate -> CDP-1,2-didodecanoylglycerol + Diphosphate  (cytosol)
   Genes: WP_093824576.1 or WP_093826124.1

5. Phosphatidylglycerol synthase (n-C12:0), EC 2.7.8.5
   CDP-1,2-didodecanoylglycerol + Glycerol 3-phosphate -> CMP + H+ + Phosphatidylglycerophosphate (didodecanoyl, n-C12:0)  (cytosol)

6. Phosphatidylglycerol phosphate phosphatase (n-C14:0), EC 3.1.3.27
   H2O + Phosphatidylglycerophosphate (didodecanoyl, n-C12:0) -> Phosphatidylglycerol (didodecanoyl, n-C12:0) + Phosphate  (cytosol)
   Genes: WP_093823074.1

7. Phosphatidylserine syntase (n-C12:0), EC 2.7.8.8
   CDP-1,2-didodecanoylglycerol + L-Serine -> CMP + H+ + Phosphatidylserine (didodecanoyl, n-C12:0)  (cytosol)
   Genes: WP_093823888.1

8. Phosphatidylserine decarboxylase (n-C12:0), EC 4.1.1.65
   H+ + Phosphatidylserine (didodecanoyl, n-C12:0) -> CO2 + Phosphatidylethanolamine (didodecanoyl, n-C12:0)  (cytosol)
   Genes: WP_093829959.1

9. Phosphatidate phosphatase (n-C12:0)
   H2O + 1,2-didodecanoyl-sn-glycerol 3-phosphate -> 1,2-Diacyl-sn-glycerol (didodecanoyl, n-C12:0) + Phosphate  (cytosol)

10. Diacylglycerol kinase (n-C12:0)
   1,2-Diacyl-sn-glycerol (didodecanoyl, n-C12:0) + ATP -> ADP + H+ + 1,2-didodecanoyl-sn-glycerol 3-phosphate  (cytosol)
   Genes: WP_093827441.1 or WP_093831481.1

11. Acyl-(acyl carrier protein):phosphate acyltransferase (C14:0)
   H+ + Myristoyl-ACP (n-C14:0ACP) + Phosphate -> Acyl carrier protein + Tetradecanoyl-phosphate (n-C14:0)  (cytosol)
   Genes: WP_093829886.1

12. Acyl-phosphate:glycerol-3-phosphate acyltransferase (C14:0)
   Glycerol 3-phosphate + Tetradecanoyl-phosphate (n-C14:0) -> 1-tetradecanoyl-sn-glycerol 3-phosphate + H+ + Phosphate  (cytosol)
   Genes: WP_093826028.1

13. 1-tetradecanoyl-sn-glycerol 3-phosphate O-acyltransferase (n-C14:0), EC 2.3.1.51
   1-tetradecanoyl-sn-glycerol 3-phosphate + Myristoyl-ACP (n-C14:0ACP) -> Acyl carrier protein + 1,2-ditetradecanoyl-sn-glycerol 3-phosphate  (cytosol)
   Genes: WP_093829074.1

14. CDP-diacylglycerol synthetase (n-C14:0), EC 2.7.7.41
   CTP + H+ + 1,2-ditetradecanoyl-sn-glycerol 3-phosphate -> CDP-1,2-ditetradecanoylglycerol + Diphosphate  (cytosol)
   Genes: WP_093824576.1 or WP_093826124.1

15. Phosphatidylglycerol synthase (n-C14:0)
   CDP-1,2-ditetradecanoylglycerol + Glycerol 3-phosphate -> CMP + H+ + Phosphatidylglycerophosphate (ditetradecanoyl, n-C14:0)  (cytosol)

16. Phosphatidylglycerol phosphate phosphatase (n-C14:0)
   H2O + Phosphatidylglycerophosphate (ditetradecanoyl, n-C14:0) -> Phosphatidylglycerol (ditetradecanoyl, n-C14:0) + Phosphate  (cytosol)
   Genes: WP_093823074.1

17. Phosphatidylserine syntase (n-C14:0)
   CDP-1,2-ditetradecanoylglycerol + L-Serine -> CMP + H+ + Phosphatidylserine (ditetradecanoyl, n-C14:0)  (cytosol)
   Genes: WP_093823888.1

18. Phosphatidylserine decarboxylase (n-C14:0)
   H+ + Phosphatidylserine (ditetradecanoyl, n-C14:0) -> CO2 + Phosphatidylethanolamine (ditetradecanoyl, n-C14:0)  (cytosol)
   Genes: WP_093829959.1

19. Phosphatidate phosphatase (n-C14:0)
   H2O + 1,2-ditetradecanoyl-sn-glycerol 3-phosphate -> 1,2-Diacyl-sn-glycerol (ditetradecanoyl, n-C14:0) + Phosphate  (cytosol)

20. Diacylglycerol kinase (n-C14:0)
   1,2-Diacyl-sn-glycerol (ditetradecanoyl, n-C14:0) + ATP -> ADP + H+ + 1,2-ditetradecanoyl-sn-glycerol 3-phosphate  (cytosol)
   Genes: WP_093827441.1 or WP_093831481.1

21. Acyl-(acyl carrier protein):phosphate acyltransferase (C14:1)
   H+ + Phosphate + Cis-tetradec-7-enoyl-[acyl-carrier protein] (n-C14:1) -> Acyl carrier protein + Tetradecanoyl-phosphate (n-C14:1)  (cytosol)
   Genes: WP_093829886.1

22. Acyl-phosphate:glycerol-3-phosphate acyltransferase (C14:1)
   Glycerol 3-phosphate + Tetradecanoyl-phosphate (n-C14:1) -> 1-tetradec-7-enoyl-sn-glycerol 3-phosphate + H+ + Phosphate  (cytosol)
   Genes: WP_093826028.1

23. 1-tetradec-7-enoyl-sn-glycerol 3-phosphate O-acyltransferase (n-C14:1), EC 2.3.1.51
   1-tetradec-7-enoyl-sn-glycerol 3-phosphate + Cis-tetradec-7-enoyl-[acyl-carrier protein] (n-C14:1) -> Acyl carrier protein + 1,2-ditetradec-7-enoyl-sn-glycerol 3-phosphate  (cytosol)
   Genes: WP_093829074.1

24. CDP-diacylglycerol synthetase (n-C14:1), EC 2.7.7.41
   CTP + H+ + 1,2-ditetradec-7-enoyl-sn-glycerol 3-phosphate -> CDP-1,2-ditetradec-7-enoylglycerol + Diphosphate  (cytosol)
   Genes: WP_093824576.1

25. Phosphatidylglycerol synthase (n-C14:1)
   CDP-1,2-ditetradec-7-enoylglycerol + Glycerol 3-phosphate -> CMP + H+ + Phosphatidylglycerophosphate (ditetradec-7-enoyl, n-C14:1)  (cytosol)

26. Phosphatidylglycerol phosphate phosphatase (n-C14:1)
   H2O + Phosphatidylglycerophosphate (ditetradec-7-enoyl, n-C14:1) -> Phosphatidylglycerol (ditetradec-7-enoyl, n-C14:1) + Phosphate  (cytosol)
   Genes: WP_093823074.1

27. Phosphatidylserine syntase (n-C14:1)
   CDP-1,2-ditetradec-7-enoylglycerol + L-Serine -> CMP + H+ + Phosphatidylserine (ditetradec-7-enoyl, n-C14:1)  (cytosol)
   Genes: WP_093823888.1

28. Phosphatidylserine decarboxylase (n-C14:1)
   H+ + Phosphatidylserine (ditetradec-7-enoyl, n-C14:1) -> CO2 + Phosphatidylethanolamine (ditetradec-7-enoyl, n-C14:1)  (cytosol)
   Genes: WP_093829959.1

29. Phosphatidate phosphatase (n-C14:1)
   H2O + 1,2-ditetradec-7-enoyl-sn-glycerol 3-phosphate -> 1,2-Diacyl-sn-glycerol (ditetradec-7-enoyl, n-C14:1) + Phosphate  (cytosol)

30. Diacylglycerol kinase (n-C14:1)
   1,2-Diacyl-sn-glycerol (ditetradec-7-enoyl, n-C14:1) + ATP -> ADP + H+ + 1,2-ditetradec-7-enoyl-sn-glycerol 3-phosphate  (cytosol)
   Genes: WP_093827441.1

31. Acyl-(acyl carrier protein):phosphate acyltransferase (C16:0)
   H+ + Palmitoyl-ACP (n-C16:0ACP) + Phosphate -> Acyl carrier protein + Hexadecanoyl-phosphate (n-C16:0)  (cytosol)
   Genes: WP_093829886.1

32. Acyl-phosphate:glycerol-3-phosphate acyltransferase (C16:0)
   Glycerol 3-phosphate + Hexadecanoyl-phosphate (n-C16:0) -> 1-hexadecanoyl-sn-glycerol 3-phosphate + H+ + Phosphate  (cytosol)
   Genes: WP_093826028.1

33. 1-hexadecanoyl-sn-glycerol 3-phosphate O-acyltransferase (n-C16:0), EC 2.3.1.51
   1-hexadecanoyl-sn-glycerol 3-phosphate + Palmitoyl-ACP (n-C16:0ACP) -> Acyl carrier protein + 1,2-dihexadecanoyl-sn-glycerol 3-phosphate  (cytosol)
   Genes: WP_093829074.1 or WP_093829857.1

34. CDP-diacylglycerol synthetase (n-C16:0), EC 2.7.7.41
   CTP + H+ + 1,2-dihexadecanoyl-sn-glycerol 3-phosphate -> CDP-1,2-dihexadecanoylglycerol + Diphosphate  (cytosol)
   Genes: WP_093824576.1 or WP_093826124.1

35. CDPPT160
   CDP-1,2-dihexadecanoylglycerol + Myo-Inositol -> CMP + H+ + Phosphatidyl 1D myo inositol  (cytosol)
   Genes: WP_093823077.1

36. Phosphatidylglycerol synthase (n-C16:0), EC 2.7.8.5
   CDP-1,2-dihexadecanoylglycerol + Glycerol 3-phosphate -> CMP + H+ + Phosphatidylglycerophosphate (dihexadecanoyl, n-C16:0)  (cytosol)

37. Phosphatidylglycerol phosphate phosphatase (n-C16:0), EC 3.1.3.27
   H2O + Phosphatidylglycerophosphate (dihexadecanoyl, n-C16:0) -> Phosphatidylglycerol (dihexadecanoyl, n-C16:0) + Phosphate  (cytosol)
   Genes: WP_093823074.1

38. Phosphatidylserine syntase (n-C16:0), EC 2.7.8.8
   CDP-1,2-dihexadecanoylglycerol + L-Serine -> CMP + H+ + Phosphatidylserine (dihexadecanoyl, n-C16:0)  (cytosol)
   Genes: WP_093823888.1

39. Phosphatidylserine decarboxylase (n-C16:0), EC 4.1.1.65
   H+ + Phosphatidylserine (dihexadecanoyl, n-C16:0) -> CO2 + Phosphatidylethanolamine (dihexadecanoyl, n-C16:0)  (cytosol)
   Genes: WP_093829959.1

40. Phosphatidate phosphatase (n-C16:0), EC 3.1.3.4
   H2O + 1,2-dihexadecanoyl-sn-glycerol 3-phosphate -> 1,2-Diacyl-sn-glycerol (dihexadecanoyl, n-C16:0) + Phosphate  (cytosol)
   Genes: WP_093824366.1

41. Diacylglycerol kinase (n-C16:0), EC 2.7.1.107
   1,2-Diacyl-sn-glycerol (dihexadecanoyl, n-C16:0) + ATP -> ADP + H+ + 1,2-dihexadecanoyl-sn-glycerol 3-phosphate  (cytosol)
   Genes: WP_093827441.1 or WP_093831481.1

42. Acyl-(acyl carrier protein):phosphate acyltransferase (C16:1)
   H+ + Cis-hexadec-9-enoyl-[acyl-carrier protein] (n-C16:1) + Phosphate -> Acyl carrier protein + Hexadecanoyl-phosphate (n-C16:1)  (cytosol)
   Genes: WP_093829886.1

43. Acyl-phosphate:glycerol-3-phosphate acyltransferase (C16:1)
   Glycerol 3-phosphate + Hexadecanoyl-phosphate (n-C16:1) -> 1-hexadec-9-enoyl-sn-glycerol 3-phosphate + H+ + Phosphate  (cytosol)
   Genes: WP_093826028.1

44. 1-hexadec-7-enoyl-sn-glycerol 3-phosphate O-acyltransferase (n-C16:1), EC 2.3.1.51
   1-hexadec-9-enoyl-sn-glycerol 3-phosphate + Cis-hexadec-9-enoyl-[acyl-carrier protein] (n-C16:1) -> Acyl carrier protein + 1,2-dihexadec-9-enoyl-sn-glycerol 3-phosphate  (cytosol)
   Genes: WP_093829074.1 or WP_093829857.1

45. CDP-diacylglycerol synthetase (n-C16:1), EC 2.7.7.41
   CTP + H+ + 1,2-dihexadec-9-enoyl-sn-glycerol 3-phosphate -> CDP-1,2-dihexadec-9-enoylglycerol + Diphosphate  (cytosol)
   Genes: WP_093824576.1 or WP_093826124.1

46. Phosphatidylglycerol synthase (n-C16:1), EC 2.7.8.5
   CDP-1,2-dihexadec-9-enoylglycerol + Glycerol 3-phosphate -> CMP + H+ + Phosphatidylglycerophosphate (dihexadec-9-enoyl, n-C16:1)  (cytosol)

47. Phosphatidylglycerol phosphate phosphatase (n-C16:1), EC 3.1.3.27
   H2O + Phosphatidylglycerophosphate (dihexadec-9-enoyl, n-C16:1) -> Phosphatidylglycerol (dihexadec-9-enoyl, n-C16:1) + Phosphate  (cytosol)
   Genes: WP_093823074.1

48. Phosphatidylserine syntase (n-C16:1), EC 2.7.8.8
   CDP-1,2-dihexadec-9-enoylglycerol + L-Serine -> CMP + H+ + Phosphatidylserine (dihexadec-9-enoyl, n-C16:1)  (cytosol)
   Genes: WP_093823888.1

49. Phosphatidylserine decarboxylase (n-C16:1), EC 4.1.1.65
   H+ + Phosphatidylserine (dihexadec-9-enoyl, n-C16:1) -> CO2 + Phosphatidylethanolamine (dihexadec-9enoyl, n-C16:1)  (cytosol)
   Genes: WP_093829959.1

50. Phosphatidate phosphatase (n-C16:1)
   H2O + 1,2-dihexadec-9-enoyl-sn-glycerol 3-phosphate -> 1,2-Diacyl-sn-glycerol (dihexadec-9-enoyl, n-C16:1) + Phosphate  (cytosol)

51. Diacylglycerol kinase (n-C16:1)
   1,2-Diacyl-sn-glycerol (dihexadec-9-enoyl, n-C16:1) + ATP -> ADP + H+ + 1,2-dihexadec-9-enoyl-sn-glycerol 3-phosphate  (cytosol)
   Genes: WP_093827441.1 or WP_093831481.1

52. Acyl-(acyl carrier protein):phosphate acyltransferase (C18:0)
   H+ + Octadecanoyl-ACP (n-C18:0ACP) + Phosphate -> Acyl carrier protein + Octadecanoyl-phosphate (n-C18:0)  (cytosol)
   Genes: WP_093829886.1

53. Acyl-phosphate:glycerol-3-phosphate acyltransferase (C18:0)
   Glycerol 3-phosphate + Octadecanoyl-phosphate (n-C18:0) -> 1-octadecanoyl-sn-glycerol 3-phosphate + H+ + Phosphate  (cytosol)
   Genes: WP_093826028.1

54. 1-octadecanoyl-sn-glycerol 3-phosphate O-acyltransferase (n-C18:0), EC 2.3.1.51
   1-octadecanoyl-sn-glycerol 3-phosphate + Octadecanoyl-ACP (n-C18:0ACP) -> Acyl carrier protein + 1,2-dioctadecanoyl-sn-glycerol 3-phosphate  (cytosol)
   Genes: WP_093829074.1 or WP_093829857.1

55. CDP-diacylglycerol synthetase (n-C18:0), EC 2.7.7.41
   CTP + H+ + 1,2-dioctadecanoyl-sn-glycerol 3-phosphate -> CDP-1,2-dioctadecanoylglycerol + Diphosphate  (cytosol)
   Genes: WP_093824576.1 or WP_093826124.1

56. Phosphatidylglycerol synthase (n-C18:0), EC 2.7.8.5
   CDP-1,2-dioctadecanoylglycerol + Glycerol 3-phosphate -> CMP + H+ + Phosphatidylglycerophosphate (dioctadecanoyl, n-C18:0)  (cytosol)

57. Phosphatidylglycerol phosphate phosphatase (n-C18:0), EC 3.1.3.27
   H2O + Phosphatidylglycerophosphate (dioctadecanoyl, n-C18:0) -> Phosphatidylglycerol (dioctadecanoyl, n-C18:0) + Phosphate  (cytosol)
   Genes: WP_093823074.1

58. Phosphatidylserine syntase (n-C18:0), EC 2.7.8.8
   CDP-1,2-dioctadecanoylglycerol + L-Serine -> CMP + H+ + Phosphatidylserine (dioctadecanoyl, n-C18:0)  (cytosol)
   Genes: WP_093823888.1

59. Phosphatidylserine decarboxylase (n-C18:0), EC 4.1.1.65
   H+ + Phosphatidylserine (dioctadecanoyl, n-C18:0) -> CO2 + Phosphatidylethanolamine (dioctadecanoyl, n-C18:0)  (cytosol)
   Genes: WP_093829959.1

60. Phosphatidate phosphatase (n-C18:0)
   H2O + 1,2-dioctadecanoyl-sn-glycerol 3-phosphate -> 1,2-Diacyl-sn-glycerol (dioctadecanoyl, n-C18:0) + Phosphate  (cytosol)

61. Diacylglycerol kinase (n-C18:0)
   1,2-Diacyl-sn-glycerol (dioctadecanoyl, n-C18:0) + ATP -> ADP + H+ + 1,2-dioctadecanoyl-sn-glycerol 3-phosphate  (cytosol)
   Genes: WP_093827441.1 or WP_093831481.1

62. Acyl-(acyl carrier protein):phosphate acyltransferase (C18:1)
   H+ + Cis-octadec-11-enoyl-[acyl-carrier protein] (n-C18:1) + Phosphate -> Acyl carrier protein + Octadecanoyl-phosphate (n-C18:1)  (cytosol)
   Genes: WP_093829886.1

63. Acyl-phosphate:glycerol-3-phosphate acyltransferase (C18:1)
   Glycerol 3-phosphate + Octadecanoyl-phosphate (n-C18:1) -> 1-octadec-11-enoyl-sn-glycerol 3-phosphate + H+ + Phosphate  (cytosol)
   Genes: WP_093826028.1

64. 1-octadec-7-enoyl-sn-glycerol 3-phosphate O-acyltransferase (n-C18:1), EC 2.3.1.51
   1-octadec-11-enoyl-sn-glycerol 3-phosphate + Cis-octadec-11-enoyl-[acyl-carrier protein] (n-C18:1) -> Acyl carrier protein + 1,2-dioctadec-11-enoyl-sn-glycerol 3-phosphate  (cytosol)
   Genes: WP_093829074.1 or WP_093829857.1

65. CDP-diacylglycerol synthetase (n-C18:1), EC 2.7.7.41
   CTP + H+ + 1,2-dioctadec-11-enoyl-sn-glycerol 3-phosphate -> CDP-1,2-dioctadec-11-enoylglycerol + Diphosphate  (cytosol)
   Genes: WP_093824576.1 or WP_093826124.1

66. Phosphatidylglycerol synthase (n-C18:1), EC 2.7.8.5
   CDP-1,2-dioctadec-11-enoylglycerol + Glycerol 3-phosphate -> CMP + H+ + Phosphatidylglycerophosphate (dioctadec-11-enoyl, n-C18:1)  (cytosol)

67. Phosphatidylglycerol phosphate phosphatase (n-C18:1), EC 3.1.3.27
   H2O + Phosphatidylglycerophosphate (dioctadec-11-enoyl, n-C18:1) -> Phosphatidylglycerol (dioctadec-11-enoyl, n-C18:1) + Phosphate  (cytosol)
   Genes: WP_093823074.1

68. Phosphatidylserine syntase (n-C18:1), EC 2.7.8.8
   CDP-1,2-dioctadec-11-enoylglycerol + L-Serine -> CMP + H+ + Phosphatidylserine (dioctadec-11-enoyl, n-C18:1)  (cytosol)
   Genes: WP_093823888.1

69. Phosphatidylserine decarboxylase (n-C18:1), EC 4.1.1.65
   H+ + Phosphatidylserine (dioctadec-11-enoyl, n-C18:1) -> CO2 + Phosphatidylethanolamine (dioctadec-11-enoyl, n-C18:1)  (cytosol)
   Genes: WP_093829959.1

70. Phosphatidate phosphatase (n-C18:1)
   H2O + 1,2-dioctadec-11-enoyl-sn-glycerol 3-phosphate -> 1,2-Diacyl-sn-glycerol (dioctadec-11-enoyl, n-C18:1) + Phosphate  (cytosol)

71. Diacylglycerol kinase (n-C18:1)
   1,2-Diacyl-sn-glycerol (dioctadec-11-enoyl, n-C18:1) + ATP -> ADP + H+ + 1,2-dioctadec-11-enoyl-sn-glycerol 3-phosphate  (cytosol)
   Genes: WP_093827441.1 or WP_093831481.1

72. Lysophospholipase L2 (2-acylglycerophosphotidate, n-C12:0), EC 3.1.1.5
   2-dodecanoyl-sn-glycerol 3-phosphate + H2O -> Dodecanoate (n-C12:0) + Glycerol 3-phosphate + 2 H+  (cytosol)
   Genes: WP_093835459.1

73. Glycerol-3-phosphate dehydrogenase (NAD), EC 1.1.1.94
   Glycerol 3-phosphate + NAD+ <-> Dihydroxyacetone phosphate + H+ + NADH  (cytosol)
   Genes: WP_093830161.1 or WP_093831429.1

74. Lysophospholipase L2 (2-acylglycerophosphotidate, n-C14:0), EC 3.1.1.5
   2-tetradecanoyl-sn-glycerol 3-phosphate + H2O -> Glycerol 3-phosphate + 2 H+ + Tetradecanoate (n-C14:0)  (cytosol)
   Genes: WP_093835459.1

75. Lysophospholipase L2 (2-acylglycerophosphotidate, n-C14:1), EC 3.1.1.5
   2-tetradec-7-enoyl-sn-glycerol 3-phosphate + H2O -> Glycerol 3-phosphate + 2 H+ + Tetradecenoate (n-C14:1)  (cytosol)
   Genes: WP_093835459.1

76. Lysophospholipase L2 (2-acylglycerophosphotidate, n-C16:0), EC 3.1.1.5
   2-hexadecanoyl-sn-glycerol 3-phosphate + H2O -> Glycerol 3-phosphate + 2 H+ + Hexadecanoate (n-C16:0)  (cytosol)
   Genes: WP_093835459.1

77. Lysophospholipase L2 (2-acylglycerophosphotidate, n-C16:1)
   2-hexadec-9-enoyl-sn-glycerol 3-phosphate + H2O -> Glycerol 3-phosphate + 2 H+ + Hexadecenoate (n-C16:1)  (cytosol)
   Genes: WP_093835459.1

78. Lysophospholipase L2 (2-acylglycerophosphotidate, n-C18:1)
   2-octadec-11-enoyl-sn-glycerol 3-phosphate + H2O -> Glycerol 3-phosphate + 2 H+ + Octadecenoate (n-C18:1)  (cytosol)
   Genes: WP_093835459.1

79. Lysophospholipase L2 (2-acylglycerophosphoethanolamine, n-C12:0)
   2-Acyl-sn-glycero-3-phosphoethanolamine (n-C12:0) + H2O -> Dodecanoate (n-C12:0) + Sn-Glycero-3-phosphoethanolamine + H+  (cytosol)
   Genes: WP_093835459.1

80. Glycerophosphodiester phosphodiesterase (Glycerophosphoethanolamine), EC 3.1.4.46
   Sn-Glycero-3-phosphoethanolamine + H2O -> Ethanolamine + Glycerol 3-phosphate + H+  (cytosol)
   Genes: WP_093822721.1 or WP_093825642.1 or WP_093830007.1 or WP_093833828.1 or WP_093833830.1

81. Lysophospholipase L2 (2-acylglycerophosphoethanolamine, n-C14:0)
   2-Acyl-sn-glycero-3-phosphoethanolamine (n-C14:0) + H2O -> Sn-Glycero-3-phosphoethanolamine + H+ + Tetradecanoate (n-C14:0)  (cytosol)
   Genes: WP_093835459.1

82. Lysophospholipase L2 (2-acylglycerophosphoethanolamine, n-C14:1)
   2-Acyl-sn-glycero-3-phosphoethanolamine (n-C14:1) + H2O -> Sn-Glycero-3-phosphoethanolamine + H+ + Tetradecenoate (n-C14:1)  (cytosol)
   Genes: WP_093835459.1

83. Lysophospholipase L2 (2-acylglycerophosphoethanolamine, n-C16:0), EC 3.1.1.5
   2-Acyl-sn-glycero-3-phosphoethanolamine (n-C16:0) + H2O -> Sn-Glycero-3-phosphoethanolamine + H+ + Hexadecanoate (n-C16:0)  (cytosol)
   Genes: WP_093835459.1

84. Lysophospholipase L2 (2-acylglycerophosphoethanolamine, n-C16:1)
   2-Acyl-sn-glycero-3-phosphoethanolamine (n-C16:1) + H2O -> Sn-Glycero-3-phosphoethanolamine + H+ + Hexadecenoate (n-C16:1)  (cytosol)
   Genes: WP_093835459.1

85. Lysophospholipase L2 (2-acylglycerophosphoethanolamine, n-C18:1)
   2-Acyl-sn-glycero-3-phosphoethanolamine (n-C18:1) + H2O -> Sn-Glycero-3-phosphoethanolamine + H+ + Octadecenoate (n-C18:1)  (cytosol)
   Genes: WP_093835459.1

86. Lysophospholipase L2 (2-acylglycerophosphoglycerol, n-C12:0)
   2-Acyl-sn-glycero-3-phosphoglycerol (n-C12:0) + H2O -> Dodecanoate (n-C12:0) + Glycerophosphoglycerol + H+  (cytosol)
   Genes: WP_093835459.1

87. Glycerophosphodiester phosphodiesterase (Glycerophosphoglycerol), EC 3.1.4.46
   Glycerophosphoglycerol + H2O -> Glycerol + Glycerol 3-phosphate + H+  (cytosol)
   Genes: WP_093822721.1 or WP_093825642.1 or WP_093833828.1 or WP_093833830.1

88. Lysophospholipase L2 (2-acylglycerophosphoglycerol, n-C14:0)
   2-Acyl-sn-glycero-3-phosphoglycerol (n-C14:0) + H2O -> Glycerophosphoglycerol + H+ + Tetradecanoate (n-C14:0)  (cytosol)
   Genes: WP_093835459.1

89. Lysophospholipase L2 (2-acylglycerophosphoglycerol, n-C14:1)
   2-Acyl-sn-glycero-3-phosphoglycerol (n-C14:1) + H2O -> Glycerophosphoglycerol + H+ + Tetradecenoate (n-C14:1)  (cytosol)
   Genes: WP_093835459.1

90. Lysophospholipase L2 (2-acylglycerophosphoglycerol, n-C16:0)
   2-Acyl-sn-glycero-3-phosphoglycerol (n-C16:0) + H2O -> Glycerophosphoglycerol + H+ + Hexadecanoate (n-C16:0)  (cytosol)
   Genes: WP_093835459.1

91. Lysophospholipase L2 (2-acylglycerophosphoglycerol, n-C16:1)
   2-Acyl-sn-glycero-3-phosphoglycerol (n-C16:1) + H2O -> Glycerophosphoglycerol + H+ + Hexadecenoate (n-C16:1)  (cytosol)
   Genes: WP_093835459.1

92. Lysophospholipase L2 (2-acylglycerophosphoglycerol, n-C18:0)
   2-Acyl-sn-glycero-3-phosphoglycerol (n-C18:0) + H2O -> Glycerophosphoglycerol + H+ + Octadecanoate (n-C18:0)  (cytosol)
   Genes: WP_093835459.1

93. Lysophospholipase L2 (2-acylglycerophosphoglycerol, n-C18:1)
   2-Acyl-sn-glycero-3-phosphoglycerol (n-C18:1) + H2O -> Glycerophosphoglycerol + H+ + Octadecenoate (n-C18:1)  (cytosol)
   Genes: WP_093835459.1

94. Phosphatidylglycerol phosphate phosphatase (periplasm, n-C14:0), EC 3.1.3.27
   H2O + Phosphatidylglycerophosphate (didodecanoyl, n-C12:0) -> Phosphatidylglycerol (didodecanoyl, n-C12:0) + Phosphate  (periplasm)
   Genes: WP_093823074.1

95. Phospholipase A1 (phosphatidylglycerol, n-C12:0) (periplasm)
   H2O + Phosphatidylglycerol (didodecanoyl, n-C12:0) -> 2-Acyl-sn-glycero-3-phosphoglycerol (n-C12:0) + Dodecanoate (n-C12:0) + H+  (periplasm)
   Genes: WP_093826718.1

96. Phospholipase A2 (phosphatidylglycerol, n-C12:0) (periplasm)
   H2O + Phosphatidylglycerol (didodecanoyl, n-C12:0) -> 1-Acyl-sn-glycero-3-phosphoglycerol (n-C12:0) + Dodecanoate (n-C12:0) + H+  (periplasm)
   Genes: WP_093826718.1

97. Lysophospholipase L1 (2-acylglycerophosphoglycerol, n-C12:0) (periplasm)
   1-Acyl-sn-glycero-3-phosphoglycerol (n-C12:0) + H2O -> Dodecanoate (n-C12:0) + Glycerophosphoglycerol + H+  (periplasm)
   Genes: WP_093828879.1

98. Glycerophosphodiester phosphodiesterase (Glycerophosphoglycerol), EC 3.1.4.46
   Glycerophosphoglycerol + H2O -> Glycerol + Glycerol 3-phosphate + H+  (periplasm)

99. Phosphatidylglycerol phosphate phosphatase (periplasm, n-C14:0)
   H2O + Phosphatidylglycerophosphate (ditetradecanoyl, n-C14:0) -> Phosphatidylglycerol (ditetradecanoyl, n-C14:0) + Phosphate  (periplasm)
   Genes: WP_093823074.1

100. Phospholipase A1 (phosphatidylglycerol, n-C14:0) (periplasm)
   H2O + Phosphatidylglycerol (ditetradecanoyl, n-C14:0) -> 2-Acyl-sn-glycero-3-phosphoglycerol (n-C14:0) + H+ + Tetradecanoate (n-C14:0)  (periplasm)
   Genes: WP_093826718.1

101. Phospholipase A2 (phosphatidylglycerol, n-C14:0) (periplasm)
   H2O + Phosphatidylglycerol (ditetradecanoyl, n-C14:0) -> 1-Acyl-sn-glycero-3-phosphoglycerol (n-C14:0) + H+ + Tetradecanoate (n-C14:0)  (periplasm)
   Genes: WP_093826718.1

102. Lysophospholipase L1 (2-acylglycerophosphoglycerol, n-C14:0) (periplasm)
   1-Acyl-sn-glycero-3-phosphoglycerol (n-C14:0) + H2O -> Glycerophosphoglycerol + H+ + Tetradecanoate (n-C14:0)  (periplasm)
   Genes: WP_093828879.1

103. Phosphatidylglycerol phosphate phosphatase (periplasm, n-C14:1)
   H2O + Phosphatidylglycerophosphate (ditetradec-7-enoyl, n-C14:1) -> Phosphatidylglycerol (ditetradec-7-enoyl, n-C14:1) + Phosphate  (periplasm)
   Genes: WP_093823074.1

104. Phospholipase A1 (phosphatidylglycerol, n-C14:1) (periplasm)
   H2O + Phosphatidylglycerol (ditetradec-7-enoyl, n-C14:1) -> 2-Acyl-sn-glycero-3-phosphoglycerol (n-C14:1) + H+ + Tetradecenoate (n-C14:1)  (periplasm)
   Genes: WP_093826718.1

105. Phospholipase A2 (phosphatidylglycerol, n-C14:1) (periplasm)
   H2O + Phosphatidylglycerol (ditetradec-7-enoyl, n-C14:1) -> 1-Acyl-sn-glycero-3-phosphoglycerol (n-C14:1) + H+ + Tetradecenoate (n-C14:1)  (periplasm)
   Genes: WP_093826718.1

106. Lysophospholipase L1 (2-acylglycerophosphoglycerol, n-C14:1) (periplasm)
   1-Acyl-sn-glycero-3-phosphoglycerol (n-C14:1) + H2O -> Glycerophosphoglycerol + H+ + Tetradecenoate (n-C14:1)  (periplasm)
   Genes: WP_093828879.1

107. Phosphatidylglycerol phosphate phosphatase (periplasm, n-C16:0), EC 3.1.3.27
   H2O + Phosphatidylglycerophosphate (dihexadecanoyl, n-C16:0) -> Phosphatidylglycerol (dihexadecanoyl, n-C16:0) + Phosphate  (periplasm)
   Genes: WP_093823074.1

108. Phospholipase A1 (phosphatidylglycerol, n-C16:0) (periplasm)
   H2O + Phosphatidylglycerol (dihexadecanoyl, n-C16:0) -> 2-Acyl-sn-glycero-3-phosphoglycerol (n-C16:0) + H+ + Hexadecanoate (n-C16:0)  (periplasm)
   Genes: WP_093826718.1

109. Phospholipase A2 (phosphatidylglycerol, n-C16:0) (periplasm)
   H2O + Phosphatidylglycerol (dihexadecanoyl, n-C16:0) -> 1-Acyl-sn-glycero-3-phosphoglycerol (n-C16:0) + H+ + Hexadecanoate (n-C16:0)  (periplasm)
   Genes: WP_093826718.1

110. Lysophospholipase L1 (2-acylglycerophosphoglycerol, n-C16:0) (periplasm)
   1-Acyl-sn-glycero-3-phosphoglycerol (n-C16:0) + H2O -> Glycerophosphoglycerol + H+ + Hexadecanoate (n-C16:0)  (periplasm)
   Genes: WP_093828879.1

111. Phosphatidylglycerol phosphate phosphatase (periplasm, n-C16:1), EC 3.1.3.27
   H2O + Phosphatidylglycerophosphate (dihexadec-9-enoyl, n-C16:1) -> Phosphatidylglycerol (dihexadec-9-enoyl, n-C16:1) + Phosphate  (periplasm)
   Genes: WP_093823074.1

112. Phospholipase A1 (phosphatidylglycerol, n-C16:1) (periplasm)
   H2O + Phosphatidylglycerol (dihexadec-9-enoyl, n-C16:1) -> 2-Acyl-sn-glycero-3-phosphoglycerol (n-C16:1) + H+ + Hexadecenoate (n-C16:1)  (periplasm)
   Genes: WP_093826718.1

113. Phospholipase A2 (phosphatidylglycerol, n-C16:1) (periplasm)
   H2O + Phosphatidylglycerol (dihexadec-9-enoyl, n-C16:1) -> 1-Acyl-sn-glycero-3-phosphoglycerol (n-C16:1) + H+ + Hexadecenoate (n-C16:1)  (periplasm)
   Genes: WP_093826718.1

114. Lysophospholipase L1 (2-acylglycerophosphoglycerol, n-C16:1) (periplasm)
   1-Acyl-sn-glycero-3-phosphoglycerol (n-C16:1) + H2O -> Glycerophosphoglycerol + H+ + Hexadecenoate (n-C16:1)  (periplasm)
   Genes: WP_093828879.1

115. Phosphatidylglycerol phosphate phosphatase (periplasm, n-C18:0), EC 3.1.3.27
   H2O + Phosphatidylglycerophosphate (dioctadecanoyl, n-C18:0) -> Phosphatidylglycerol (dioctadecanoyl, n-C18:0) + Phosphate  (periplasm)
   Genes: WP_093823074.1

116. Phospholipase A1 (phosphatidylglycerol, n-C18:0) (periplasm)
   H2O + Phosphatidylglycerol (dioctadecanoyl, n-C18:0) -> 2-Acyl-sn-glycero-3-phosphoglycerol (n-C18:0) + H+ + Octadecanoate (n-C18:0)  (periplasm)
   Genes: WP_093826718.1

117. Phospholipase A2 (phosphatidylglycerol, n-C18:0) (periplasm)
   H2O + Phosphatidylglycerol (dioctadecanoyl, n-C18:0) -> 1-Acyl-sn-glycero-3-phosphoglycerol (n-C18:0) + H+ + Octadecanoate (n-C18:0)  (periplasm)
   Genes: WP_093826718.1

118. Lysophospholipase L1 (2-acylglycerophosphoglycerol, n-C18:0) (periplasm)
   1-Acyl-sn-glycero-3-phosphoglycerol (n-C18:0) + H2O -> Glycerophosphoglycerol + H+ + Octadecanoate (n-C18:0)  (periplasm)
   Genes: WP_093828879.1

119. Phosphatidylglycerol phosphate phosphatase (periplasm, n-C18:1), EC 3.1.3.27
   H2O + Phosphatidylglycerophosphate (dioctadec-11-enoyl, n-C18:1) -> Phosphatidylglycerol (dioctadec-11-enoyl, n-C18:1) + Phosphate  (periplasm)
   Genes: WP_093823074.1

120. Phospholipase A1 (phosphatidylglycerol, n-C18:1) (periplasm)
   H2O + Phosphatidylglycerol (dioctadec-11-enoyl, n-C18:1) -> 2-Acyl-sn-glycero-3-phosphoglycerol (n-C18:1) + H+ + Octadecenoate (n-C18:1)  (periplasm)
   Genes: WP_093826718.1

121. Phospholipase A2 (phosphatidylglycerol, n-C18:1) (periplasm)
   H2O + Phosphatidylglycerol (dioctadec-11-enoyl, n-C18:1) -> 1-Acyl-sn-glycero-3-phosphoglycerol (n-C18:1) + H+ + Octadecenoate (n-C18:1)  (periplasm)
   Genes: WP_093826718.1

122. Lysophospholipase L1 (2-acylglycerophosphoglycerol, n-C18:1) (periplasm)
   1-Acyl-sn-glycero-3-phosphoglycerol (n-C18:1) + H2O -> Glycerophosphoglycerol + H+ + Octadecenoate (n-C18:1)  (periplasm)
   Genes: WP_093828879.1

123. Phospholipase A1 (phosphatidate, n-C12:0) (periplasm), EC 3.1.1.32
   H2O + 1,2-didodecanoyl-sn-glycerol 3-phosphate -> 2-dodecanoyl-sn-glycerol 3-phosphate + Dodecanoate (n-C12:0)  (periplasm)
   Genes: WP_093826718.1

124. Phospholipase A1 (phosphatidate, n-C14:0) (periplasm), EC 3.1.1.32
   H2O + 1,2-ditetradecanoyl-sn-glycerol 3-phosphate -> 2-tetradecanoyl-sn-glycerol 3-phosphate + Tetradecanoate (n-C14:0)  (periplasm)
   Genes: WP_093826718.1

125. Phospholipase A1 (phosphatidate, n-C14:1) (periplasm), EC 3.1.1.32
   H2O + 1,2-ditetradec-7-enoyl-sn-glycerol 3-phosphate -> 2-tetradec-7-enoyl-sn-glycerol 3-phosphate + Tetradecenoate (n-C14:1)  (periplasm)
   Genes: WP_093826718.1

126. Phospholipase A1 (phosphatidate, n-C16:0) (periplasm), EC 3.1.1.32
   H2O + 1,2-dihexadecanoyl-sn-glycerol 3-phosphate -> 2-hexadecanoyl-sn-glycerol 3-phosphate + Hexadecanoate (n-C16:0)  (periplasm)
   Genes: WP_093826718.1

127. Phospholipase A1 (phosphatidate, n-C16:1) (periplasm)
   H2O + 1,2-dihexadec-9-enoyl-sn-glycerol 3-phosphate -> 2-hexadec-9-enoyl-sn-glycerol 3-phosphate + Hexadecenoate (n-C16:1)  (periplasm)
   Genes: WP_093826718.1

128. Phospholipase A1 (phosphatidate, n-C18:1) (periplasm)
   H2O + 1,2-dioctadec-11-enoyl-sn-glycerol 3-phosphate -> 2-octadec-11-enoyl-sn-glycerol 3-phosphate + Octadecenoate (n-C18:1)  (periplasm)
   Genes: WP_093826718.1

129. Phospholipase A1 (phosphatidylethanolamine, n-C12:0) (periplasm)
   H2O + Phosphatidylethanolamine (didodecanoyl, n-C12:0) -> 2-Acyl-sn-glycero-3-phosphoethanolamine (n-C12:0) + Dodecanoate (n-C12:0) + H+  (periplasm)
   Genes: WP_093826718.1

130. Phospholipase A1 (phosphatidylethanolamine, n-C14:0) (periplasm)
   H2O + Phosphatidylethanolamine (ditetradecanoyl, n-C14:0) -> 2-Acyl-sn-glycero-3-phosphoethanolamine (n-C14:0) + H+ + Tetradecanoate (n-C14:0)  (periplasm)
   Genes: WP_093826718.1

131. Phospholipase A1 (phosphatidylethanolamine, n-C14:1) (periplasm)
   H2O + Phosphatidylethanolamine (ditetradec-7-enoyl, n-C14:1) -> 2-Acyl-sn-glycero-3-phosphoethanolamine (n-C14:1) + H+ + Tetradecenoate (n-C14:1)  (periplasm)
   Genes: WP_093826718.1

132. Phospholipase A1 (phosphatidylethanolamine, n-C16:0) (periplasm), EC 3.1.1.32
   H2O + Phosphatidylethanolamine (dihexadecanoyl, n-C16:0) -> 2-Acyl-sn-glycero-3-phosphoethanolamine (n-C16:0) + H+ + Hexadecanoate (n-C16:0)  (periplasm)
   Genes: WP_093826718.1

133. Phospholipase A1 (phosphatidylethanolamine, n-C16:1) (periplasm)
   H2O + Phosphatidylethanolamine (dihexadec-9enoyl, n-C16:1) -> 2-Acyl-sn-glycero-3-phosphoethanolamine (n-C16:1) + H+ + Hexadecenoate (n-C16:1)  (periplasm)
   Genes: WP_093826718.1

134. Phospholipase A1 (phosphatidylethanolamine, n-C18:1) (periplasm)
   H2O + Phosphatidylethanolamine (dioctadec-11-enoyl, n-C18:1) -> 2-Acyl-sn-glycero-3-phosphoethanolamine (n-C18:1) + H+ + Octadecenoate (n-C18:1)  (periplasm)
   Genes: WP_093826718.1

135. Phospholipase A2 (phosphatidate, n-C12:0) (periplasm), EC 3.1.1.4
   H2O + 1,2-didodecanoyl-sn-glycerol 3-phosphate -> 1-dodecanoyl-sn-glycerol 3-phosphate + Dodecanoate (n-C12:0) + H+  (periplasm)
   Genes: WP_093826718.1

136. Lysophospholipase L1 (2-acylglycerophosphotidate, n-C12:0) (periplasm), EC 3.1.1.5
   1-dodecanoyl-sn-glycerol 3-phosphate + H2O -> Dodecanoate (n-C12:0) + Glycerol 3-phosphate + H+  (periplasm)
   Genes: WP_093828879.1

137. Phospholipase A2 (phosphatidate, n-C14:0) (periplasm), EC 3.1.1.4
   H2O + 1,2-ditetradecanoyl-sn-glycerol 3-phosphate -> 1-tetradecanoyl-sn-glycerol 3-phosphate + H+ + Tetradecanoate (n-C14:0)  (periplasm)
   Genes: WP_093826718.1

138. Lysophospholipase L1 (2-acylglycerophosphotidate, n-C14:0) (periplasm), EC 3.1.1.5
   1-tetradecanoyl-sn-glycerol 3-phosphate + H2O -> Glycerol 3-phosphate + H+ + Tetradecanoate (n-C14:0)  (periplasm)
   Genes: WP_093828879.1

139. Phospholipase A2 (phosphatidate, n-C14:1) (periplasm), EC 3.1.1.4
   H2O + 1,2-ditetradec-7-enoyl-sn-glycerol 3-phosphate -> 1-tetradec-7-enoyl-sn-glycerol 3-phosphate + H+ + Tetradecenoate (n-C14:1)  (periplasm)
   Genes: WP_093826718.1

140. Lysophospholipase L1 (2-acylglycerophosphotidate, n-C14:1) (periplasm), EC 3.1.1.5
   1-tetradec-7-enoyl-sn-glycerol 3-phosphate + H2O -> Glycerol 3-phosphate + H+ + Tetradecenoate (n-C14:1)  (periplasm)
   Genes: WP_093828879.1

141. Phospholipase A2 (phosphatidate, n-C16:0) (periplasm), EC 3.1.1.4
   H2O + 1,2-dihexadecanoyl-sn-glycerol 3-phosphate -> 1-hexadecanoyl-sn-glycerol 3-phosphate + H+ + Hexadecanoate (n-C16:0)  (periplasm)
   Genes: WP_093826718.1

142. Lysophospholipase L1 (2-acylglycerophosphotidate, n-C16:0) (periplasm), EC 3.1.1.5
   1-hexadecanoyl-sn-glycerol 3-phosphate + H2O -> Glycerol 3-phosphate + H+ + Hexadecanoate (n-C16:0)  (periplasm)
   Genes: WP_093828879.1

143. Phospholipase A2 (phosphatidate, n-C16:1) (periplasm)
   H2O + 1,2-dihexadec-9-enoyl-sn-glycerol 3-phosphate -> 1-hexadec-9-enoyl-sn-glycerol 3-phosphate + H+ + Hexadecenoate (n-C16:1)  (periplasm)
   Genes: WP_093826718.1

144. Lysophospholipase L1 (2-acylglycerophosphotidate, n-C16:1) (periplasm)
   1-hexadec-9-enoyl-sn-glycerol 3-phosphate + H2O -> Glycerol 3-phosphate + H+ + Hexadecenoate (n-C16:1)  (periplasm)
   Genes: WP_093828879.1

145. Phospholipase A2 (phosphatidate, n-C18:0) (periplasm), EC 3.1.1.4
   H2O + 1,2-dioctadecanoyl-sn-glycerol 3-phosphate -> 1-octadecanoyl-sn-glycerol 3-phosphate + H+ + Octadecanoate (n-C18:0)  (periplasm)
   Genes: WP_093826718.1

146. Lysophospholipase L1 (2-acylglycerophosphotidate, n-C18:0) (periplasm), EC 3.1.1.5
   1-octadecanoyl-sn-glycerol 3-phosphate + H2O -> Glycerol 3-phosphate + H+ + Octadecanoate (n-C18:0)  (periplasm)
   Genes: WP_093828879.1

147. Phospholipase A2 (phosphatidate, n-C18:1) (periplasm)
   H2O + 1,2-dioctadec-11-enoyl-sn-glycerol 3-phosphate -> 1-octadec-11-enoyl-sn-glycerol 3-phosphate + H+ + Octadecenoate (n-C18:1)  (periplasm)
   Genes: WP_093826718.1

148. Lysophospholipase L1 (2-acylglycerophosphotidate, n-C18:1) (periplasm)
   1-octadec-11-enoyl-sn-glycerol 3-phosphate + H2O -> Glycerol 3-phosphate + H+ + Octadecenoate (n-C18:1)  (periplasm)
   Genes: WP_093828879.1

149. Phospholipase A2 (phosphatidylethanolamine, n-C12:0) (periplasm)
   H2O + Phosphatidylethanolamine (didodecanoyl, n-C12:0) -> 1-Acyl-sn-glycero-3-phosphoethanolamine (n-C12:0) + Dodecanoate (n-C12:0) + H+  (periplasm)
   Genes: WP_093826718.1

150. Lysophospholipase L1 (2-acylglycerophosphoethanolamine, n-C12:0) (periplasm)
   1-Acyl-sn-glycero-3-phosphoethanolamine (n-C12:0) + H2O -> Dodecanoate (n-C12:0) + Sn-Glycero-3-phosphoethanolamine + H+  (periplasm)
   Genes: WP_093828879.1

151. Phospholipase A2 (phosphatidylethanolamine, n-C14:0) (periplasm)
   H2O + Phosphatidylethanolamine (ditetradecanoyl, n-C14:0) -> 1-Acyl-sn-glycero-3-phosphoethanolamine (n-C14:0) + H+ + Tetradecanoate (n-C14:0)  (periplasm)
   Genes: WP_093826718.1

152. Lysophospholipase L1 (2-acylglycerophosphoethanolamine, n-C14:0) (periplasm)
   1-Acyl-sn-glycero-3-phosphoethanolamine (n-C14:0) + H2O -> Sn-Glycero-3-phosphoethanolamine + H+ + Tetradecanoate (n-C14:0)  (periplasm)
   Genes: WP_093828879.1

153. Phospholipase A2 (phosphatidylethanolamine, n-C14:1) (periplasm)
   H2O + Phosphatidylethanolamine (ditetradec-7-enoyl, n-C14:1) -> 1-Acyl-sn-glycero-3-phosphoethanolamine (n-C14:1) + H+ + Tetradecenoate (n-C14:1)  (periplasm)
   Genes: WP_093826718.1

154. Lysophospholipase L1 (2-acylglycerophosphoethanolamine, n-C14:1) (periplasm)
   1-Acyl-sn-glycero-3-phosphoethanolamine (n-C14:1) + H2O -> Sn-Glycero-3-phosphoethanolamine + H+ + Tetradecenoate (n-C14:1)  (periplasm)
   Genes: WP_093828879.1

155. Phospholipase A2 (phosphatidylethanolamine, n-C16:0) (periplasm)
   H2O + Phosphatidylethanolamine (dihexadecanoyl, n-C16:0) -> 1-Acyl-sn-glycero-3-phosphoethanolamine (n-C16:0) + H+ + Hexadecanoate (n-C16:0)  (periplasm)
   Genes: WP_093826718.1

156. Lysophospholipase L1 (2-acylglycerophosphoethanolamine, n-C16:0) (periplasm)
   1-Acyl-sn-glycero-3-phosphoethanolamine (n-C16:0) + H2O -> Sn-Glycero-3-phosphoethanolamine + H+ + Hexadecanoate (n-C16:0)  (periplasm)
   Genes: WP_093828879.1

157. Phospholipase A2 (phosphatidylethanolamine, n-C16:1) (periplasm)
   H2O + Phosphatidylethanolamine (dihexadec-9enoyl, n-C16:1) -> 1-Acyl-sn-glycero-3-phosphoethanolamine (n-C16:1) + H+ + Hexadecenoate (n-C16:1)  (periplasm)
   Genes: WP_093826718.1

158. Lysophospholipase L1 (2-acylglycerophosphoethanolamine, n-C16:1) (periplasm)
   1-Acyl-sn-glycero-3-phosphoethanolamine (n-C16:1) + H2O -> Sn-Glycero-3-phosphoethanolamine + H+ + Hexadecenoate (n-C16:1)  (periplasm)
   Genes: WP_093828879.1

159. Phospholipase A2 (phosphatidylethanolamine, n-C18:0) (periplasm)
   H2O + Phosphatidylethanolamine (dioctadecanoyl, n-C18:0) -> 1-Acyl-sn-glycero-3-phosphoethanolamine (n-C18:0) + H+ + Octadecanoate (n-C18:0)  (periplasm)
   Genes: WP_093826718.1

160. Lysophospholipase L1 (2-acylglycerophosphoethanolamine, n-C18:0) (periplasm)
   1-Acyl-sn-glycero-3-phosphoethanolamine (n-C18:0) + H2O -> Sn-Glycero-3-phosphoethanolamine + H+ + Octadecanoate (n-C18:0)  (periplasm)
   Genes: WP_093828879.1

161. Phospholipase A2 (phosphatidylethanolamine, n-C18:1) (periplasm)
   H2O + Phosphatidylethanolamine (dioctadec-11-enoyl, n-C18:1) -> 1-Acyl-sn-glycero-3-phosphoethanolamine (n-C18:1) + H+ + Octadecenoate (n-C18:1)  (periplasm)
   Genes: WP_093826718.1

162. Lysophospholipase L1 (2-acylglycerophosphoethanolamine, n-C18:1) (periplasm)
   1-Acyl-sn-glycero-3-phosphoethanolamine (n-C18:1) + H2O -> Sn-Glycero-3-phosphoethanolamine + H+ + Octadecenoate (n-C18:1)  (periplasm)
   Genes: WP_093828879.1